Myo-inositol biosynthesis in Callorhinus ursinus

Class: Polyol metabolism. Proteins placed by automatic annotation (unreviewed entries).

Sub-pathway: myo-inositol from D-glucose 6-phosphate
Step 1 of 2: inositol-3-phosphate synthase (EC 5.5.1.4). Genes: ISYNA1 (A0A3Q7RJK6)
  D-glucose 6-phosphate = 1D-myo-inositol 3-phosphate [RHEA:10716]
Step 2 of 2: inositol-phosphate phosphatase (EC 3.1.3.25); D-galactose 1-phosphate phosphatase (EC 3.1.3.94). Genes: IMPA2 (A0A3Q7NH40)
  a myo-inositol phosphate + H2O = myo-inositol + phosphate [RHEA:24056]
  alpha-D-galactose 1-phosphate + H2O = D-galactose + phosphate [RHEA:29315]
  D-glucose 6-phosphate + H2O = D-glucose + phosphate [RHEA:16689]
  scyllo-inositol 1-phosphate + H2O = scyllo-inositol + phosphate [RHEA:82131]
  beta-D-fructose 1-phosphate + H2O = D-fructose + phosphate [RHEA:35603]
Step 2 of 2: inositol-phosphate phosphatase (EC 3.1.3.25); D-galactose 1-phosphate phosphatase (EC 3.1.3.94). Genes: IMPA1 (A0A3Q7NZ93)
  a myo-inositol phosphate + H2O = myo-inositol + phosphate [RHEA:24056]
  alpha-D-galactose 1-phosphate + H2O = D-galactose + phosphate [RHEA:29315]
  1D-myo-inositol 3-phosphate + H2O = myo-inositol + phosphate [RHEA:30739]
  1D-myo-inositol 2-phosphate + H2O = myo-inositol + phosphate [RHEA:44152]
  1D-myo-inositol 1-phosphate + H2O = myo-inositol + phosphate [RHEA:27670]
  1D-myo-inositol 6-phosphate + H2O = myo-inositol + phosphate [RHEA:44160]
  alpha-D-glucose 1-phosphate + H2O = D-glucose + phosphate [RHEA:19933]
  1D-myo-inositol 4-phosphate + H2O = myo-inositol + phosphate [RHEA:30735]
  adenosine 2'-phosphate + H2O = adenosine + phosphate [RHEA:37343]
  1D-myo-inositol 5-phosphate + H2O = myo-inositol + phosphate [RHEA:44156]
  glycerol 2-phosphate + H2O = glycerol + phosphate [RHEA:13105]
  D-glucose 6-phosphate + H2O = D-glucose + phosphate [RHEA:16689]
  scyllo-inositol 1-phosphate + H2O = scyllo-inositol + phosphate [RHEA:82131]
  beta-D-fructose 1-phosphate + H2O = D-fructose + phosphate [RHEA:35603]
